Glycolysis / Gluconeogenesis - Ceratitis capitata (Mediterranean fruit fly)
KEGG pathway ccat00010
Organism: Ceratitis capitata (Mediterranean fruit fly) (Eukaryotes > Animals > Insects > Diptera)
Projected from a reference pathway through KEGG orthologs, so not all of it need apply to this organism.
Only part of this genome's gene assignments is listed here.
Class: Metabolism > Carbohydrate metabolism

Glycolysis is the process of converting glucose into pyruvate and generating small amounts of ATP (energy) and NADH (reducing power). It is a central pathway that produces important precursor metabolites: six-carbon compounds of glucose-6P and fructose-6P and three-carbon compounds of glycerone-P, glyceraldehyde-3P, glycerate-3P, phosphoenolpyruvate, and pyruvate. Acetyl-CoA, another important precursor metabolite, is produced by oxidative decarboxylation of pyruvate. When the enzyme genes of this pathway are examined in completely sequenced genomes, the reaction steps of three-carbon compounds from glycerone-P to pyruvate form a conserved core module, which is found in almost all organisms and which sometimes contains operon structures in bacterial genomes. Gluconeogenesis is a synthesis pathway of glucose from noncarbohydrate precursors. It is essentially a reversal of glycolysis with minor variations of alternative paths.

## Glycolysis (Embden-Meyerhof pathway), glucose => pyruvate (module M00001, complete in this genome)
(1) alpha-D-Glucose => alpha-D-Glucose 6-phosphate. ATP + alpha-D-Glucose <=> ADP + alpha-D-Glucose 6-phosphate (R01786, EC 2.7.1.1). Catalysed by hexokinase: 101460574, 101460894, Hex-A (101461489). Alternatively: alpha-D-Glucose + ADP <=> alpha-D-Glucose 6-phosphate + AMP (R09085, EC 2.7.1.147). Catalysed by ADP-dependent glucokinase: 101449437.
(2) alpha-D-Glucose 6-phosphate <=> D-Fructose 6-phosphate (R13199, EC 5.3.1.9). Catalysed by glucose-6-phosphate isomerase: Pgi (101453773).
(3) D-Fructose 6-phosphate => D-Fructose 1,6-bisphosphate. ATP + D-Fructose 6-phosphate <=> ADP + D-Fructose 1,6-bisphosphate (R00756, EC 2.7.1.11). Catalysed by 6-phosphofructokinase 1: 101458177, Pfk (101463030).
(4) D-Fructose 1,6-bisphosphate <=> Glycerone phosphate + D-Glyceraldehyde 3-phosphate (R01068, EC 4.1.2.13). Catalysed by fructose-bisphosphate aldolase, class I: Ald1 (101451376), 101451912.
(5) Glycerone phosphate <=> D-Glyceraldehyde 3-phosphate. D-Glyceraldehyde 3-phosphate <=> Glycerone phosphate (R01015, EC 5.3.1.1). Catalysed by triosephosphate isomerase (TIM): Tpi (101459801).
(6) D-Glyceraldehyde 3-phosphate <=> 3-Phospho-D-glyceroyl phosphate. D-Glyceraldehyde 3-phosphate + Orthophosphate + NAD+ <=> 3-Phospho-D-glyceroyl phosphate + NADH + H+ (R01061, EC 1.2.1.12). Catalysed by glyceraldehyde 3-phosphate dehydrogenase (phosphorylating): 101460655, 101461051, Gapdh2 (105664420).
(7) 3-Phospho-D-glyceroyl phosphate <=> 3-Phospho-D-glycerate. ATP + 3-Phospho-D-glycerate <=> ADP + 3-Phospho-D-glyceroyl phosphate (R01512, EC 2.7.2.3). Catalysed by phosphoglycerate kinase: Pgk (101458326).
(8) 3-Phospho-D-glycerate <=> 2-Phospho-D-glycerate. 2-Phospho-D-glycerate <=> 3-Phospho-D-glycerate (R01518, EC 5.4.2.11). Catalysed by 2,3-bisphosphoglycerate-dependent phosphoglycerate mutase: 101457337, 101462353, 101462538.
(9) 2-Phospho-D-glycerate <=> Phosphoenolpyruvate. 2-Phospho-D-glycerate <=> Phosphoenolpyruvate + H2O (R00658, EC 4.2.1.11). Catalysed by enolase 1/2/3: Eno (101456782).
(10) Phosphoenolpyruvate => Pyruvate. ATP + Pyruvate <=> ADP + Phosphoenolpyruvate (R00200, EC 2.7.1.40). Catalysed by pyruvate kinase: 101451527, 101452211, 101457701, 101459798.

## Gluconeogenesis, oxaloacetate => fructose-6P (module M00003, complete in this genome)
(1) Oxaloacetate => Phosphoenolpyruvate. GTP + Oxaloacetate <=> GDP + Phosphoenolpyruvate + CO2 (R00431, EC 4.1.1.32). Catalysed by phosphoenolpyruvate carboxykinase (GTP): 101458094, 101458268. Alternatively: ITP + Oxaloacetate <=> IDP + Phosphoenolpyruvate + CO2 (R00726, EC 4.1.1.32). Catalysed by phosphoenolpyruvate carboxykinase (GTP): 101458094, 101458268.
(2) Phosphoenolpyruvate <=> 2-Phospho-D-glycerate. Reaction R00658 (Eno), as in step 9 of module M00001.
(3) 2-Phospho-D-glycerate <=> 3-Phospho-D-glycerate. Reaction R01518 (101457337, 101462353, 101462538), as in step 8 of module M00001.
(4) 3-Phospho-D-glycerate <=> 3-Phospho-D-glyceroyl phosphate. Reaction R01512 (Pgk), as in step 7 of module M00001.
(5) 3-Phospho-D-glyceroyl phosphate <=> D-Glyceraldehyde 3-phosphate. Reaction R01061 (101460655, 101461051, Gapdh2), as in step 6 of module M00001.
(6) D-Glyceraldehyde 3-phosphate <=> Glycerone phosphate. Reaction R01015 (Tpi), as in step 5 of module M00001.
(7) Glycerone phosphate + D-Glyceraldehyde 3-phosphate <=> D-Fructose 1,6-bisphosphate. Reaction R01068 (Ald1, 101451912), as in step 4 of module M00001.
(8) D-Fructose 1,6-bisphosphate => D-Fructose 6-phosphate. D-Fructose 1,6-bisphosphate + H2O <=> D-Fructose 6-phosphate + Orthophosphate (R00762, EC 3.1.3.11). Catalysed by fructose-1,6-bisphosphatase I: fbp (101461643).

## Pyruvate oxidation, pyruvate => acetyl-CoA (module M00307, complete in this genome)
(1) Pyruvate + Thiamin diphosphate => 2-(alpha-Hydroxyethyl)thiamine diphosphate. Pyruvate + Thiamin diphosphate <=> 2-(alpha-Hydroxyethyl)thiamine diphosphate + CO2 (R00014, EC 1.2.4.1). Catalysed by pyruvate dehydrogenase E1 component subunit alpha: 101454459; pyruvate dehydrogenase E1 component subunit beta: Pdhb (101458502).
(2) 2-(alpha-Hydroxyethyl)thiamine diphosphate + Enzyme N6-(lipoyl)lysine <=> [Dihydrolipoyllysine-residue acetyltransferase] S-acetyldihydrolipoyllysine + Thiamin diphosphate (R03270, EC 1.2.4.1). Catalysed by pyruvate dehydrogenase E1 component subunit alpha: 101454459; pyruvate dehydrogenase E1 component subunit beta: Pdhb.
(3) [Dihydrolipoyllysine-residue acetyltransferase] S-acetyldihydrolipoyllysine <=> Acetyl-CoA + Enzyme N6-(dihydrolipoyl)lysine. Acetyl-CoA + Enzyme N6-(dihydrolipoyl)lysine <=> CoA + [Dihydrolipoyllysine-residue acetyltransferase] S-acetyldihydrolipoyllysine (R02569, EC 2.3.1.12). Catalysed by pyruvate dehydrogenase E2 component (dihydrolipoyllysine-residue acetyltransferase): muc (101463031).
  Alternative to steps 1-3: Pyruvate => Acetyl-CoA. Pyruvate + CoA + NAD+ <=> Acetyl-CoA + CO2 + NADH + H+ (R00209, EC 1.2.1.104). Catalysed by pyruvate dehydrogenase E1 component subunit alpha: 101454459; pyruvate dehydrogenase E1 component subunit beta: Pdhb; dihydrolipoyl dehydrogenase: 101450220; pyruvate dehydrogenase E2 component (dihydrolipoyllysine-residue acetyltransferase): muc.
(4) Enzyme N6-(dihydrolipoyl)lysine <=> Enzyme N6-(lipoyl)lysine. Enzyme N6-(dihydrolipoyl)lysine + NAD+ <=> Enzyme N6-(lipoyl)lysine + NADH + H+ (R07618, EC 1.8.1.4). Catalysed by dihydrolipoyl dehydrogenase: 101450220.

## Further reactions
  alpha-D-Glucose <=> beta-D-Glucose (R01602, EC 5.1.3.3). Catalysed by aldose 1-epimerase: 101448778, 101448967.
  beta-D-Glucose => beta-D-Glucose 6-phosphate. ATP + beta-D-Glucose <=> ADP + beta-D-Glucose 6-phosphate (R01600, EC 2.7.1.1). Catalysed by hexokinase: 101460574, 101460894, Hex-A.
  beta-D-Glucose <=> beta-D-Glucose 6-phosphate. beta-D-Glucose + ADP <=> beta-D-Glucose 6-phosphate + AMP (R09086, EC 2.7.1.147). Catalysed by ADP-dependent glucokinase: 101449437.
  alpha-D-Glucose 6-phosphate => alpha-D-Glucose. alpha-D-Glucose 6-phosphate + H2O <=> alpha-D-Glucose + Orthophosphate (R01788, EC 3.1.3.9). Catalysed by glucose-6-phosphatase: G6P (101455941).
  alpha-D-Glucose 6-phosphate <=> beta-D-Glucose 6-phosphate (R02739, EC 5.1.3.15, 5.3.1.9). Catalysed by glucose-6-phosphate 1-epimerase: 101463510; glucose-6-phosphate isomerase: Pgi.
  alpha-D-Glucose 6-phosphate <=> beta-D-Fructose 6-phosphate (R02740, EC 5.3.1.9). Catalysed by glucose-6-phosphate isomerase: Pgi.
  2,3-Bisphospho-D-glycerate => 2-Phospho-D-glycerate. 2,3-Bisphospho-D-glycerate + H2O <=> 2-Phospho-D-glycerate + Orthophosphate (R09532, EC 3.1.3.80). Catalysed by multiple inositol-polyphosphate phosphatase / 2,3-bisphosphoglycerate 3-phosphatase: Mipp1 (101453201), Mipp2 (101462872).
  Acetate => Acetyl-CoA. ATP + Acetate + CoA <=> AMP + Diphosphate + Acetyl-CoA (R00235, EC 6.2.1.1). Catalysed by acetyl-CoA synthetase: AcCoAS (101453515).
  Acetaldehyde <=> Acetate. Acetaldehyde + NAD+ + H2O <=> Acetate + NADH + H+ (R00710, EC 1.2.1.3). Catalysed by aldehyde dehydrogenase (NAD+): 101449808, 101450893, Aldh (101461302); aldehyde dehydrogenase family 7 member A1: Aldh7A1 (101451143).
  Acetaldehyde <=> Acetate. Acetaldehyde + NADP+ + H2O <=> Acetate + NADPH + H+ (R00711, EC 1.2.1.5). Catalysed by aldehyde dehydrogenase (NAD(P)+): Aldh-III (101457430).
  (S)-Lactate <=> Pyruvate. (S)-Lactate + NAD+ <=> Pyruvate + NADH + H+ (R00703, EC 1.1.1.27). Catalysed by L-lactate dehydrogenase: 101452109, 101457851.
  Ethanol <=> Acetaldehyde. Ethanol + NADP+ <=> Acetaldehyde + NADPH + H+ (R00746, EC 1.1.1.2). Catalysed by alcohol dehydrogenase (NADP+): 101456725, 101462488, 101462675.
  Ethanol <=> Acetaldehyde. Ethanol + NAD+ <=> Acetaldehyde + NADH + H+ (R00754, EC 1.1.1.1). Catalysed by alcohol dehydrogenase: 101450497, 101453058, 101453242, 101454300, 101454481; S-(hydroxymethyl)glutathione dehydrogenase / alcohol dehydrogenase: Fdh (101450875).
  D-Glucose 1-phosphate <=> alpha-D-Glucose 6-phosphate (R00959, EC 5.4.2.2). Catalysed by phosphoglucomutase: Pgm1 (101449044), 101449565, Pgm2a (101455901).

## Modules complete in this genome
  Glycolysis, core module involving three-carbon compounds (M00002)
  Gluconeogenesis, oxaloacetate => fructose-6P (M00003)
  Glycolysis (Embden-Meyerhof pathway), glucose => pyruvate (M00001)
  Pyruvate oxidation, pyruvate => acetyl-CoA (M00307)
